Organism: Elaeis guineensis
Source: MapMan bin assignment (PLAZA 5.0)

Genes assigned to this bin (1):
- p5.00_sc00013_p0212

MapMan bin: DNA damage response > DNA damage sensing and signalling > DNA damage checkpoint activation > ATR-ATRIP DNA damage sensor complex > kinase component ATR
Identifier: 14.1.3.1.1
Parent bin: DNA damage response > DNA damage sensing and signalling > DNA damage checkpoint activation > ATR-ATRIP DNA damage sensor complex
